Organism: Kosmotoga olearia TBF 19.5.1, genome GCF_000023325.1 (Thermotogota); 1 of 7 orthologous groups of one pathway present.

- DotF, Type IVB secretion/DNA transfer system protein DotF/IcmG (COG6037): KOLE_RS03015 (WP_012745092.1, 188 aa)
Not found in this genome: DotC (COG6034), DotD (COG6035), DotE (COG6036), DotG (COG1357), DotH (COG6038), DotN (COG6039)

Pathway or system: Type IVB secretion/DNA transfer system.
